Pathway: Tyrosine metabolism - Keratinibaculum paraultunense
KEGG pathway kpar00350
Organism: Keratinibaculum paraultunense (Prokaryotes > Bacteria > other Bacillota > Keratinibaculum)
Projected from a reference pathway through KEGG orthologs, so not all of it need apply to this organism.
Class: Metabolism > Amino acid metabolism

## Reactions
L-Tyrosine <=> 3-(4-Hydroxyphenyl)pyruvate. L-Tyrosine + 2-Oxoglutarate <=> 3-(4-Hydroxyphenyl)pyruvate + L-Glutamate (R00734, EC 2.6.1.1, 2.6.1.9). Catalysed by aspartate aminotransferase: JL105_05080; histidinol-phosphate aminotransferase: hisC (JL105_00090), JL105_01905.
